A KEGG organism pathway
Organism: Xylella taiwanensis (Prokaryotes > Bacteria > other Gammaproteobacteria > Xylella)
Derived from the reference map by orthology, which does not show that the pathway is active here.

Reaction sequence 1
1. GTP => Formamidopyrimidine nucleoside triphosphate. GTP + H2O <=> Formamidopyrimidine nucleoside triphosphate (R00428, EC 3.5.4.16). Catalysed by GTP cyclohydrolase IA: AB672_06740; GTP cyclohydrolase IB: AB672_05060.
2. Formamidopyrimidine nucleoside triphosphate => 2,5-Diaminopyrimidine nucleoside triphosphate. Formamidopyrimidine nucleoside triphosphate + H2O <=> 2,5-Diaminopyrimidine nucleoside triphosphate + Formate (R05046, EC 3.5.4.16). Catalysed by GTP cyclohydrolase IA: AB672_06740; GTP cyclohydrolase IB: AB672_05060.
3. 2,5-Diaminopyrimidine nucleoside triphosphate <=> 2,5-Diamino-6-(5'-triphosphoryl-3',4'-trihydroxy-2'-oxopentyl)-amino-4-oxopyrimidine (R05048, EC 3.5.4.16). Catalysed by GTP cyclohydrolase IA: AB672_06740; GTP cyclohydrolase IB: AB672_05060.
4. 2,5-Diamino-6-(5'-triphosphoryl-3',4'-trihydroxy-2'-oxopentyl)-amino-4-oxopyrimidine => 7,8-Dihydroneopterin 3'-triphosphate. 7,8-Dihydroneopterin 3'-triphosphate + H2O <=> 2,5-Diamino-6-(5'-triphosphoryl-3',4'-trihydroxy-2'-oxopentyl)-amino-4-oxopyrimidine (R04639, EC 3.5.4.16). Catalysed by GTP cyclohydrolase IA: AB672_06740; GTP cyclohydrolase IB: AB672_05060.
5. 7,8-Dihydroneopterin 3'-triphosphate => 6-Carboxy-5,6,7,8-tetrahydropterin. 7,8-Dihydroneopterin 3'-triphosphate + H2O <=> 6-Carboxy-5,6,7,8-tetrahydropterin + Acetaldehyde + Triphosphate (R09959, EC 4.1.2.50). Catalysed by 6-pyruvoyltetrahydropterin/6-carboxytetrahydropterin synthase: AB672_00885.
6. 6-Carboxy-5,6,7,8-tetrahydropterin => 7-Carboxy-7-carbaguanine. 6-Carboxy-5,6,7,8-tetrahydropterin <=> 7-Carboxy-7-carbaguanine + Ammonia (R10002, EC 4.3.99.3). Catalysed by 7-carboxy-7-deazaguanine synthase: AB672_06235.
7. 7-Carboxy-7-carbaguanine => 7-Cyano-7-carbaguanine. 2 ATP + Ammonia + 7-Carboxy-7-carbaguanine <=> 2 AMP + 2 Diphosphate + 7-Cyano-7-carbaguanine (R09978, EC 6.3.4.20). Catalysed by 7-cyano-7-deazaguanine synthase: AB672_06470.
8. 7-Cyano-7-carbaguanine => 7-Aminomethyl-7-carbaguanine. 7-Aminomethyl-7-carbaguanine + 2 NADP+ <=> 7-Cyano-7-carbaguanine + 2 NADPH + 2 H+ (R07605, EC 1.7.1.13). Catalysed by 7-cyano-7-deazaguanine reductase: AB672_04615.

Reaction sequence 2 (genes listed for only part of it)
1. GTP => Formamidopyrimidine nucleoside triphosphate. Reaction R00428 (AB672_06740, AB672_05060), as in step 1 of reaction sequence 1.
2. Formamidopyrimidine nucleoside triphosphate => 2,5-Diaminopyrimidine nucleoside triphosphate. Reaction R05046 (AB672_06740, AB672_05060), as in step 2 of reaction sequence 1.
3. 2,5-Diaminopyrimidine nucleoside triphosphate => 2,5-Diamino-6-(5'-triphosphoryl-3',4'-trihydroxy-2'-oxopentyl)-amino-4-oxopyrimidine. Reaction R05048 (AB672_06740, AB672_05060), as in step 3 of reaction sequence 1.
4. 2,5-Diamino-6-(5'-triphosphoryl-3',4'-trihydroxy-2'-oxopentyl)-amino-4-oxopyrimidine => 7,8-Dihydroneopterin 3'-triphosphate. Reaction R04639 (AB672_06740, AB672_05060), as in step 4 of reaction sequence 1.
5. 7,8-Dihydroneopterin 3'-triphosphate => Dihydroneopterin phosphate. Reaction R04638. No gene is listed for this step.
6. Dihydroneopterin phosphate => 7,8-Dihydroneopterin. Reaction R04621. No gene is listed for this step.
7. 7,8-Dihydroneopterin => 6-(Hydroxymethyl)-7,8-dihydropterin. 7,8-Dihydroneopterin <=> Glycolaldehyde + 6-(Hydroxymethyl)-7,8-dihydropterin (R03504, EC 4.1.2.25). Catalysed by 7,8-dihydroneopterin aldolase/epimerase/oxygenase: AB672_09345.
8. 6-(Hydroxymethyl)-7,8-dihydropterin => 6-Hydroxymethyl-7,8-dihydropterin diphosphate. Reaction R03503. No gene is listed for this step.
9. From the product of step 7: 6-(Hydroxymethyl)-7,8-dihydropterin => Dihydropteroate. 6-(Hydroxymethyl)-7,8-dihydropterin + 4-Aminobenzoate <=> Dihydropteroate + H2O (R03066, EC 2.5.1.15). Catalysed by dihydropteroate synthase: AB672_00380.
10. From the product of step 8: 6-Hydroxymethyl-7,8-dihydropterin diphosphate => Dihydropteroate. 6-Hydroxymethyl-7,8-dihydropterin diphosphate + 4-Aminobenzoate <=> Diphosphate + Dihydropteroate (R03067, EC 2.5.1.15). Catalysed by dihydropteroate synthase: AB672_00380.
11. Dihydropteroate => Dihydrofolate. ATP + Dihydropteroate + L-Glutamate <=> ADP + Orthophosphate + Dihydrofolate (R02237, EC 6.3.2.12, 6.3.2.17). Catalysed by dihydrofolate synthase / folylpolyglutamate synthase: AB672_06565.
12. Dihydrofolate <=> Tetrahydrofolate. Tetrahydrofolate + NAD+ <=> Dihydrofolate + NADH + H+ (R00936, EC 1.5.1.3). Catalysed by dihydrofolate reductase: AB672_04810. Alternatively: Tetrahydrofolate + NADP+ <=> Dihydrofolate + NADPH + H+ (R00939, EC 1.5.1.3). Catalysed by dihydrofolate reductase: AB672_04810.

Further reactions
  GTP => 2,5-Diamino-6-(5-phospho-D-ribosylamino)pyrimidin-4(3H)-one. GTP + 4 H2O <=> Formate + 2,5-Diamino-6-(5-phospho-D-ribosylamino)pyrimidin-4(3H)-one + 2 Orthophosphate (R00425, EC 3.5.4.25). Catalysed by GTP cyclohydrolase II: AB672_05265.
  7,8-Dihydroneopterin 3'-triphosphate => 6-Pyruvoyltetrahydropterin. 7,8-Dihydroneopterin 3'-triphosphate <=> 6-Pyruvoyltetrahydropterin + Triphosphate (R04286, EC 4.2.3.12). Catalysed by 6-pyruvoyltetrahydropterin/6-carboxytetrahydropterin synthase: AB672_00885.
  7,8-Dihydroneopterin => 7,8-Dihydroxanthopterin. 7,8-Dihydroneopterin + Oxygen <=> 7,8-Dihydroxanthopterin + Formate + Glycolaldehyde (R11037, EC 1.13.11.81). Catalysed by 7,8-dihydroneopterin aldolase/epimerase/oxygenase: AB672_09345.
  7,8-Dihydroneopterin <=> 7,8-Dihydromonapterin (R11073, EC 5.1.99.8). Catalysed by 7,8-dihydroneopterin aldolase/epimerase/oxygenase: AB672_09345.
  Dihydrofolate <=> Folate. Dihydrofolate + NAD+ <=> Folate + NADH + H+ (R02235, EC 1.5.1.3). Catalysed by dihydrofolate reductase: AB672_04810.
  Folate => Tetrahydrofolate. Tetrahydrofolate + 2 NAD+ <=> Folate + 2 NADH + 2 H+ (R00937, EC 1.5.1.3). Catalysed by dihydrofolate reductase: AB672_04810.
  Tetrahydrofolate <=> THF-L-glutamate. ATP + Tetrahydrofolate + L-Glutamate <=> ADP + Orthophosphate + THF-L-glutamate (R00942, EC 6.3.2.17). Catalysed by dihydrofolate synthase / folylpolyglutamate synthase: AB672_06565.
  Folate => Tetrahydrofolate. Tetrahydrofolate + 2 NADP+ <=> Folate + 2 NADPH + 2 H+ (R00940, EC 1.5.1.3). Catalysed by dihydrofolate reductase: AB672_04810.
  Dihydrofolate <=> Folate. Dihydrofolate + NADP+ <=> Folate + NADPH + H+ (R02236, EC 1.5.1.3). Catalysed by dihydrofolate reductase: AB672_04810.
  4a-Hydroxytetrahydrobiopterin => Dihydrobiopterin. 4a-Hydroxytetrahydrobiopterin <=> Dihydrobiopterin + H2O (R04734, EC 4.2.1.96). Catalysed by 4a-hydroxytetrahydrobiopterin dehydratase: AB672_10285.
  7,8-Dihydrobiopterin => Tetrahydrobiopterin. Tetrahydrobiopterin + NADP+ <=> 7,8-Dihydrobiopterin + NADPH + H+ (R11765, EC 1.5.1.3). Catalysed by dihydrofolate reductase: AB672_04810.
  Chorismate => 4-Amino-4-deoxychorismate. Chorismate + 2 L-Glutamine + H2O <=> 4-Amino-4-deoxychorismate + 2 L-Glutamate + Ammonia (R12939, EC 2.6.1.123). Catalysed by 4-amino-4-deoxychorismate synthase (2-amino-4-deoxychorismate-forming) component I: AB672_04080.
  THF-polyglutamate <=> THF-polyglutamate. ATP + THF-polyglutamate(n) + L-Glutamate <=> ADP + Orthophosphate + THF-polyglutamate(n+1) (R04241, EC 6.3.2.17). Catalysed by dihydrofolate synthase / folylpolyglutamate synthase: AB672_06565.

This pathway is Folate biosynthesis - Xylella taiwanensis.
KEGG pathway xtw00790
Class: Metabolism > Metabolism of cofactors and vitamins

Modules complete in this genome
  PreQ1 biosynthesis, GTP => 7-Aminomethyl-7-deazaguanine (M00988)
